Organism: Aegilops tauschii
Source: MapMan bin assignment (PLAZA 5.0)

Genes assigned to this bin (1):
- AET7Gv20945400

MapMan bin: DNA damage response > homologous recombination repair (HR) > BRCC DNA-damage response complex > component BRCC45
Identifier: 14.3.2.3
Parent bin: DNA damage response > homologous recombination repair (HR) > BRCC DNA-damage response complex
